Starch and sucrose metabolism - Xylophilus sp. GOD-11R
KEGG pathway xyg00500
Organism: Xylophilus sp. GOD-11R (Prokaryotes > Bacteria > Betaproteobacteria > Xylophilus)
Derived from the reference map by orthology, which does not show that the pathway is active here.
Class: Metabolism > Carbohydrate metabolism

## Trehalose biosynthesis, D-glucose-1P => trehalose (module M00565, complete in this genome)
1. D-Glucose 1-phosphate => ADP-glucose. ATP + D-Glucose 1-phosphate <=> Diphosphate + ADP-glucose (R00948, EC 2.7.7.27). Catalysed by glucose-1-phosphate adenylyltransferase: glgC (R9X41_06500), glgC (R9X41_14350).
2. ADP-glucose => Amylose. ADP-glucose + Amylose <=> ADP + Amylose (R02421, EC 2.4.1.21). Catalysed by starch synthase: glgA (R9X41_14330).
3. Amylose <=> Starch (R02110, EC 2.4.1.18). Catalysed by 1,4-alpha-glucan branching enzyme: glgB (R9X41_14355).
4. Starch => Maltodextrin. Starch + n H2O <=> (n+1) Maltodextrin (R11261, EC 3.2.1.68). Catalysed by isoamylase: glgX (R9X41_14345).
5. Maltodextrin <=> 1-alpha-D-[(1->4)-alpha-D-Glucosyl](n-1)-alpha-D-glucopyranoside. Reaction R01824. No gene is listed for this step.
6. 1-alpha-D-[(1->4)-alpha-D-Glucosyl](n-1)-alpha-D-glucopyranoside => alpha,alpha-Trehalose. 1-alpha-D-[(1->4)-alpha-D-Glucosyl](n-1)-alpha-D-glucopyranoside + H2O <=> alpha,alpha-Trehalose + Maltodextrin (R11256, EC 3.2.1.141). Catalysed by maltooligosyltrehalose trehalohydrolase: treZ (R9X41_14340).

## Further reactions
D-Glucose 1-phosphate => UDP-glucose. UTP + D-Glucose 1-phosphate <=> Diphosphate + UDP-glucose (R00289, EC 2.7.7.9). Catalysed by UTP--glucose-1-phosphate uridylyltransferase: galU (R9X41_05265).
Starch => D-Glucose 1-phosphate. Starch + Orthophosphate <=> Amylose + D-Glucose 1-phosphate (R02111, EC 2.4.1.1). Catalysed by glycogen phosphorylase: R9X41_12205; 4-alpha-glucanotransferase: R9X41_14335.
D-Glucose 1-phosphate => CDP-glucose. CTP + D-Glucose 1-phosphate <=> Diphosphate + CDP-glucose (R00956, EC 2.7.7.33). Catalysed by glucose-1-phosphate cytidylyltransferase: rfbF (R9X41_05365).
D-Glucose => D-Glucose 6-phosphate. ATP + D-Glucose <=> ADP + D-Glucose 6-phosphate (R00299, EC 2.7.1.2). Catalysed by glucokinase: R9X41_20370.
D-Glucose 6-phosphate <=> D-Fructose 6-phosphate (R00771, EC 5.3.1.9). Catalysed by glucose-6-phosphate isomerase: pgi (R9X41_02470).
UDP-glucose + D-Glucose 6-phosphate => alpha,alpha'-Trehalose 6-phosphate. UDP-glucose + alpha-D-Glucose 6-phosphate <=> UDP + alpha,alpha'-Trehalose 6-phosphate (R02737, EC 2.4.1.15). Catalysed by trehalose 6-phosphate synthase: otsA (R9X41_19915).
alpha,alpha'-Trehalose 6-phosphate => alpha,alpha-Trehalose. alpha,alpha'-Trehalose 6-phosphate + H2O <=> alpha,alpha-Trehalose + Orthophosphate (R02778, EC 3.1.3.12). Catalysed by trehalose 6-phosphate phosphatase: otsB (R9X41_19905).
alpha-Maltose 1-phosphate => Amylose. alpha-Maltose 1-phosphate + Amylose(n) <=> Orthophosphate + Amylose(n+2) (R09994, EC 2.4.99.16). Catalysed by starch synthase (maltosyl-transferring): R9X41_07250.
Cellulose => Cellodextrin. Cellulose + H2O <=> Cellulose + Cellodextrin (R11307, EC 3.2.1.4). Catalysed by endoglucanase: R9X41_19865.
Cellodextrin <=> Cellobiose (R11308, EC 3.2.1.4). Catalysed by endoglucanase: R9X41_19865.
Starch <=> Dextrin + Maltose (R02112, EC 3.2.1.1). Catalysed by maltose alpha-D-glucosyltransferase / alpha-amylase: treS (R9X41_07255).
Maltose <=> alpha,alpha-Trehalose (R01557, EC 5.4.99.16). Catalysed by maltose alpha-D-glucosyltransferase / alpha-amylase: treS.
Maltose => D-Glucose + Amylose. Amylose + n D-Glucose <=> n Maltose (R05196, EC 2.4.1.25). Catalysed by 4-alpha-glucanotransferase: R9X41_14335.
Maltodextrin => Maltose. Maltodextrin + H2O <=> Maltose (R11262, EC 3.2.1.1). Catalysed by maltose alpha-D-glucosyltransferase / alpha-amylase: treS.
UDP-glucose => Cellulose. UDP-glucose + Cellulose <=> UDP + Cellulose (R02889, EC 2.4.1.12). Catalysed by cellulose synthase (UDP-forming): bcsA (R9X41_22910).

## Modules complete in this genome
Trehalose biosynthesis, D-glucose-1P => trehalose (M00565)
Glycogen biosynthesis, glucose-1P => glycogen/starch (M00854)
